One subsystem of EMBL GEMs Bacillus cecembensis DSM 21993, a genome-scale metabolic model of Bacillus cecembensis DSM 21993: 13 reactions and 10 genes.
The model file names no subsystems; reactions are grouped by the subsystem or pathway that their identifiers have in BiGG, VMH, KEGG or MetaCyc, so a group may be only a fragment of its pathway.

- D-Alanyl-D-alanine + H2O → 2 D-Alanine in the cytosol. D-alanine-D-alanine dipeptidase (EC 3.4.13.22), encoded by WP_057982158.1 or WP_083493621.1.
- L-alanine-L-glutamate + H2O → L-Alanine + L-Glutamate in the cytosol. L-alanyl-gamma-L-glutamate peptidase (EC 3.4.13.18), encoded by WP_057989125.1.
- H2O + Two disacharide linked murein units, pentapeptide crosslinked tetrapeptide (A2pm->D-ala) (middle of chain) → Two linked disacharide pentapeptide and tetrapeptide murein units (uncrosslinked, middle of chain) in the periplasm. Murein D,D-endopeptidase (murein5px4p) (periplasm), encoded by WP_057982031.1.
- H2O + Three disacharide linked murein units (tetrapeptide crosslinked tetrapeptide (A2pm->D-ala) & tetrapeptide corsslinked tetrapeptide (A2pm->D-ala)) (middle of chain) → Three disacharide linked murein units (tetrapeptide crosslinked tetrapeptide (A2pm->D-ala), one uncrosslinked tetrapaptide) (middle of chain) in the periplasm. Murein D,D-endopeptidase (murein4px4px4p) (periplasm), encoded by WP_057982031.1.
- Three disacharide linked murein units (tetrapeptide crosslinked tetrapeptide (A2pm->D-ala), one uncrosslinked tetrapaptide) (middle of chain) → N-Acetyl-D-glucosamine(anhydrous)N-Acetylmuramyl-tetrapeptide + Two disacharide linked murein units, tetrapeptide corsslinked tetrapeptide (A2pm->D-ala) (middle of chain) in the periplasm. Murein lytic transglycosylase (murein4px4p4p) (periplasm), encoded by WP_057984264.1 or WP_057984449.1.
- N-Acetyl-D-glucosamine(anhydrous)N-Acetylmuramyl-tetrapeptide + H2O → D-Alanine + N-Acetyl-D-glucosamine(anhydrous)N-Acetylmuramyl-tripeptide in the periplasm. N-Acetyl-D-glucosamine(anhydrous)N-Acetylmuramyl-tetrapeptide L,D-carboxypeptidase (periplasmic), no gene assigned.
- N-Acetyl-D-glucosamine(anhydrous)N-Acetylmuramyl-tripeptide + H2O → L-alanine-D-glutamate-meso-2,6-diaminoheptanedioate + N-Acetyl-D-glucosamine(anhydrous)N-Acetylmuramic acid in the periplasm. N-Acetyl-D-glucosamine(anhydrous)N-Acetylmuramyl-tripeptide amidase (periplasm), no gene assigned.
- H2O + Two disacharide linked murein units, tetrapeptide corsslinked tetrapeptide (A2pm->D-ala) (middle of chain) → Two linked disacharide tetrapeptide murein units (uncrosslinked, middle of chain) in the periplasm. Murein D,D-endopeptidase (murein4px4p) (periplasm), encoded by WP_057982031.1.
- Two linked disacharide tetrapeptide murein units (uncrosslinked, middle of chain) → 2 N-Acetyl-D-glucosamine(anhydrous)N-Acetylmuramyl-tetrapeptide in the periplasm. Murein lytic transglycosylase (murein4p4p) (periplasm), encoded by WP_057984264.1 or WP_057984449.1.
- H2O + Two disacharide linked murein units, tripeptide crosslinked tripeptide (A2pm->A2pm) (middle of chain) → Two linked disacharide tripeptide murein units (uncrosslinked, middle of chain) in the periplasm. Murein L,D-endopeptidase (murein3px3p) (periplasm), encoded by WP_057984336.1 or WP_057986487.1 or WP_057986949.1 or WP_057989279.1.
- Two linked disacharide tripeptide murein units (uncrosslinked, middle of chain) → 2 N-Acetyl-D-glucosamine(anhydrous)N-Acetylmuramyl-tripeptide in the periplasm. Murein lytic transglycosylase (murein3p3p) (periplasm), encoded by WP_057984264.1 or WP_057984449.1.
- H2O + Two disacharide linked murein units, pentapeptide corsslinked tripeptide (A2pm->A2pm) (middle of chain) → Two linked disacharide pentapeptide and tripeptide murein units (uncrosslinked, middle of chain) in the periplasm. Murein L,D-endopeptidase (murein5px3p) (periplasm), encoded by WP_057984336.1 or WP_057986487.1 or WP_057986949.1 or WP_057989279.1.
- Two linked disacharide tetrapeptide and tripeptide murein units (uncrosslinked, middle of chain) → N-Acetyl-D-glucosamine(anhydrous)N-Acetylmuramyl-tripeptide + N-Acetyl-D-glucosamine(anhydrous)N-Acetylmuramyl-tetrapeptide in the periplasm. Murein lytic transglycosylase (murein4p3p) (periplasm), encoded by WP_057984264.1 or WP_057984449.1.

Subsystem: Murein Recycling